Organism: Quercus lobata
Source: ValleyoakCyc enzyme list, placed on PMN pathways by enzyme name (computationally predicted pathway/genome database)

Steps:
1. D-galactopyranuronate <=> aldehydo-D-galacturonate (spontaneous)
2. aldehydo-D-galacturonate + NADPH + H+ => L-galactonate + NADP+ (EC 1.1.1.365)
   enzyme: D-galacturonate reductase, encoded by QL03P039465, QL03P039483
3. L-galactonate + H+ <=> L-galactono-1,4-lactone + H2O (EC 3.1.1; location: cytosol, periplasm (sensu Gram-negative Bacteria))
   no enzyme is linked to this step in the database
4. 2 oxidized c-type cytochrome + L-galactono-1,4-lactone => L-ascorbate + 2 reduced c-type cytochrome + 3 H+ (EC 1.3.2.3)
   no enzyme is linked to this step in the database

Genes (2): QL03P039465, QL03P039483

The pathway described above is: L-ascorbate biosynthesis VII (plants, D-galacturonate pathway)

Identifier: PWY-8143
Pathway class: Ascorbate Biosynthesis
Expected taxonomic range: Viridiplantae
References: PMID 18460785, 9620799, 12954627, 14976233, 14466265, 13363799, 10517845, 12524550, 20691085, 21984649

Summary (from the reference record of this pathway):
General Background L-ascorbate (ascorbic acid, vitamin C) is a reducing agent and antioxidant biosynthesized by plants, eukaryotic algae, some bacteria and many, but not all vertebrates.L-ascorbate is an essential vitamin in the diet of humans, non-human primates and certain other vertebrates that cannot biosynthesize it. These species rely on mechanisms for efficient uptake and recycling of this vitamin (see pathway ascorbate recycling (cytosolic)). A deficiency of vitamin C leads to the disorder scurvy. L-ascorbate is used in the pharmaceutical industry for the production of vitamin supplements, cosmetics and therapeutic preparations. It is also used in the food, beverage and animal feed industries. Reviewed in [PMID 16516325, 17222174]. In photosynthesizing plants and eukaryotic algae L-ascorbate has roles in metabolism, electron transport, the cell cycle and responses to pathogens and abiotic stress. When coupled with its redox system, the ascorbate/glutathione cycle, L-ascorbate can effectively regulate cellular hydrogen peroxide levels (see pathway ascorbate glutathione cycle) [PMID 18460785]. Interestingly, Cyanobacteriota do not possess any of the known enzymes for ascorbate biosynthesis, and minimize photo-oxidative stress using alternative mechanisms, such as peroxiredoxins, catalases and glutathione peroxidases, suggesting that the use of ascorbate evolved after the endosymbiotic acquisition of a cyanobacterial ancestor by a non-photosynthetic eukaryote [PMID 23109712, 25768426]. Ascorbate Biosynthesis in Plants Four different pathways for the biosynthesis of L-ascorbate have been described in plants. • The first plant pathway was suggested in 1998 by Wheeler et al [PMID 9620799]. The pathway starts from GDP-α-D-mannose and proceeds via the key intermediates L-galactopyranose and L-galactono-1,4-lactone (see L-ascorbate biosynthesis I (L-galactose pathway)). • A second pathway, known as the L-gulose pathway, also starts with GDP-α-D-mannose. However, that pathway proceeds via the key intermediates L-gulopyranose and L-gulono-1,4-lactone [PMID 12954627] (see L-ascorbate biosynthesis II (plants, L-gulose pathway)). • A third pathway was described from Fragaria x ananassa (strawberry). In that pathway L-ascorbate is formed from L-galactono-1,4-lactone, as in the first pathway. However, the pathway starts from D-galacturonate, and proceeds via L-galactonate [PMID 13363799, 12524550]. Tracer and feeding studies have also shown conversion of 6-O-methyl-β-D-galacturonate to L-ascorbate. (see L-ascorbate biosynthesis VII (plants, D-galacturonate pathway)). • A fourth pathway suggested that myo-inositol can also be channeled towards the production of L-ascorbate via EC 1.13.99.1, based on the effect of overexpressing the AT4G26260 gene. According to that proposal, D-glucuronate is reduced to L-gulonate, which is converted to L-ascorbate via L-gulono-1,4-lactone [PMID 14976233] (see L-ascorbate biosynthesis VI (plants, myo-inositol pathway)). About This Pathway Back in 1953 Isherwood et al described conversion of 6-O-methyl-β-D-galacturonate to L-ascorbate in Arabidopsis thaliana [PMID 13036892, 13126085]. Radiotracer [PMID 14466265] and biochemical evidence [PMID 13363799] suggested the enzymatic reduction of derivatives of D-galacturonate to L-galactonate by plant extracts. A 1999 study that looked at the biosynthesis of L-ascorbate in Arabidopsis thaliana by incubation with a range of potential biosynthetic precursors, analogs, and inhibitors confirmed that administration of 6-O-methyl-β-D-galacturonate to cultured cells substantially increases their L-ascorbate content [PMID 10517845]. Additional evidence for the existence of this pathway came with the demonstration that overexpression of EC 1.1.1.365, from Fragaria x ananassa (strawberry) in Arabidopsis thaliana plants results in increased levels of L-ascorbate [PMID 12524550]. This pathway utilizes sugars provided by the breakdown of cell walls to form L-ascorbate. The degradation of pectin releases 6-O-methyl-β-D-galacturonate, which is converted into D-galacturonate by methyl esterase. This is supported by the observation that the high L-ascorbate content found in tomato introgression lines IL124 compared with the parental M82 seems to be due to a higher expression of a pectinesterase and two polygalacturonases [PMID 20691085]. This pathway seems to be active mainly during fruit ripening in some species. In tomato, L-ascorbate synthesis in immature green fruit is enhanced only by the supply of L-galactose, whereas in red ripened fruits by feeding with either L-galactose and D-galacturonate [PMID 21984649].
